# RNA biosynthesis > transcriptional regulation > transcription factor (E2F)

Organism: Ceratophyllum demersum
Source: MapMan bin assignment (PLAZA 5.0)

Genes assigned to this bin (7):
- CDE02G2694
- CDE06G1399
- CDE08G1029
- CDE11G1262
- CDE06G1354
- CDE04G0204
- CDE02G1876

Identifier: 15.5.10
Parent bin: RNA biosynthesis > transcriptional regulation
